Purine nucleoside salvage in Oecophyllibacter saccharovorans

Class: Purine metabolism. Proteins placed by automatic annotation (unreviewed entries).

Member: purine-nucleoside phosphorylase (EC 2.4.2.1). Genes: mtnP (E3202_00430, A0A506US49)
  a purine D-ribonucleoside + phosphate = a purine nucleobase + alpha-D-ribose 1-phosphate [RHEA:19805]
